Pathway: Peroxisome - Methylocystis parvus
KEGG pathway mpar04146
Organism: Methylocystis parvus (Prokaryotes > Bacteria > Alphaproteobacteria > Methylocystis)
The steps and any description are KEGG's general ones. This genome's genes are matched to them by orthology.
Only part of this genome's gene assignments is listed here.
Class: Cellular Processes > Transport and catabolism

## Genes
* F7D14_17125: NADP-dependent isocitrate dehydrogenase [K00031; EC 1.1.1.42]
* F7D14_09140: aminotransferase class V-fold PLP-dependent enzyme [K00830; EC 2.6.1.44, 2.6.1.45, 2.6.1.51]
* F7D14_10430: hydroxymethylglutaryl-CoA lyase [K01640; EC 4.1.3.4]
* F7D14_03035: long-chain-fatty-acid--CoA ligase [K01897; EC 6.2.1.3]
* F7D14_16640: superoxide dismutase [K04564; EC 1.15.1.1]
